A KEGG organism pathway
Organism: Truepera radiovictrix (Prokaryotes > Bacteria > Deinococcota > Truepera)
Projected from a reference pathway through KEGG orthologs, so not all of it need apply to this organism.

## Reactions
1-Hydroxymethylnaphthalene => 1-Naphthaldehyde. 1-Hydroxymethylnaphthalene + NAD+ <=> 1-Naphthaldehyde + NADH + H+ (R06917, EC 1.1.1.1). Catalysed by alcohol dehydrogenase: Trad_0212; alcohol dehydrogenase, propanol-preferring: Trad_1539, Trad_1794.
(2-Naphthyl)methanol => 2-Naphthaldehyde. (2-Naphthyl)methanol + NAD+ <=> 2-Naphthaldehyde + NADH + H+ (R06927, EC 1.1.1.1). Catalysed by alcohol dehydrogenase: Trad_0212; alcohol dehydrogenase, propanol-preferring: Trad_1539, Trad_1794.

This pathway is Naphthalene degradation - Truepera radiovictrix.
KEGG pathway tra00626
Class: Metabolism > Xenobiotics biodegradation and metabolism
